Organism: Saccharum spontaneum
Source: MapMan bin assignment (PLAZA 5.0)

Genes assigned to this bin (3):
- Sspon.01G0011150-1A
- Sspon.01G0011150-2B
- Sspon.01G0011150-3D

MapMan bin: RNA processing > pre-mRNA splicing > spliceosome-associated non-snRNP MOS4-associated complex (MAC) > associated components > component MAC7
Identifier: 16.2.5.2.3
Parent bin: RNA processing > pre-mRNA splicing > spliceosome-associated non-snRNP MOS4-associated complex (MAC) > associated components
